Pathway: Galactose metabolism - Rossellomorea sedimentorum
KEGG pathway rsj00052
Organism: Rossellomorea sedimentorum (Prokaryotes > Bacteria > Bacilli > Rossellomorea)
Projected from a reference pathway through KEGG orthologs, so not all of it need apply to this organism.
Only part of this genome's gene assignments is listed here.
Class: Metabolism > Carbohydrate metabolism

Reactions
* D-Tagatose 6-phosphate <=> D-Tagatose 1,6-bisphosphate. D-Tagatose 6-phosphate + ATP <=> D-Tagatose 1,6-bisphosphate + ADP (R03236, EC 2.7.1.11). Catalysed by 6-phosphofructokinase 1: pfkA (V1502_15935).
* D-Tagatose 6-phosphate <=> D-Tagatose 1,6-bisphosphate. CTP + D-Tagatose 6-phosphate <=> CDP + D-Tagatose 1,6-bisphosphate (R03237, EC 2.7.1.11). Catalysed by 6-phosphofructokinase 1: pfkA.
* D-Tagatose 6-phosphate <=> D-Tagatose 1,6-bisphosphate. UTP + D-Tagatose 6-phosphate <=> UDP + D-Tagatose 1,6-bisphosphate (R03238, EC 2.7.1.11). Catalysed by 6-phosphofructokinase 1: pfkA.
* D-Tagatose 6-phosphate <=> D-Tagatose 1,6-bisphosphate. ITP + D-Tagatose 6-phosphate <=> IDP + D-Tagatose 1,6-bisphosphate (R03239, EC 2.7.1.11). Catalysed by 6-phosphofructokinase 1: pfkA.
* alpha-D-Glucose <=> alpha-D-Glucose 6-phosphate. ATP + alpha-D-Glucose <=> ADP + alpha-D-Glucose 6-phosphate (R01786, EC 2.7.1.2). Catalysed by glucokinase: V1502_14530.
* Sucrose => D-Glucose + D-Fructose. Sucrose + H2O <=> D-Fructose + D-Glucose (R00801, EC 3.2.1.20). Catalysed by alpha-glucosidase: V1502_14870.
* D-Glucose 1-phosphate <=> UDP-glucose. UTP + D-Glucose 1-phosphate <=> Diphosphate + UDP-glucose (R00289, EC 2.7.7.9). Catalysed by UTP--glucose-1-phosphate uridylyltransferase: galU (V1502_18415), galU (V1502_18935).
